EMBL GEMs Tepidiphilus thermophilus JCM 19170: Murein Biosynthesis
Organism: Tepidiphilus thermophilus JCM 19170
12 reactions and 6 genes.
The model file names no subsystems; reactions are grouped by the subsystem or pathway that their identifiers have in BiGG, VMH, KEGG or MetaCyc, so a group may be only a fragment of its pathway.

- H2O + Two linked disacharide pentapeptide and tripeptide murein units (uncrosslinked, middle of chain) -> D-Alanine + Two linked disacharide tetrapeptide and tripeptide murein units (uncrosslinked, middle of chain) in the periplasm. Murein D,D-carboxypeptidase (murein5p3p) (periplasm) (EC 3.4.16.4), encoded by WP_055422534.1 or WP_088178262.1.
- 2 Undecaprenyl-diphospho-N-acetylmuramoyl-(N-acetylglucosamine)-L-ala-D-glu-meso-2,6-diaminopimeloyl-D-ala-D-ala [cytosol] -> 2 H+ [cytosol] + 2 Undecaprenyl diphosphate [cytosol] + Two linked disacharide pentapeptide murein units (uncrosslinked, middle of chain) [periplasm]. Murein polymerizing transglycosylase, encoded by WP_055422626.1 or WP_055422859.1 or (WP_055422859.1 and WP_055423532.1).
- Two linked disacharide pentapeptide murein units (uncrosslinked, middle of chain) -> D-Alanine + Two disacharide linked murein units, pentapeptide crosslinked tetrapeptide (A2pm->D-ala) (middle of chain) in the periplasm. Murein crosslinking transpeptidase 1A:(A2pm->D-ala) (periplasm), encoded by WP_055422626.1 or WP_055422859.1 or WP_055423279.1.
- H2O + Two disacharide linked murein units, pentapeptide crosslinked tetrapeptide (A2pm->D-ala) (middle of chain) -> D-Alanine + Two disacharide linked murein units, tetrapeptide corsslinked tetrapeptide (A2pm->D-ala) (middle of chain) in the periplasm. Murein D,D-carboxypeptidase (murein5px4p) (periplasm) (EC 3.4.16.4), encoded by WP_055422534.1 or WP_088178262.1.
- H2O + Two disacharide linked murein units, pentapeptide crosslinked tetrapeptide (A2pm->D-ala) (middle of chain) -> D-Alanyl-D-alanine + Two disacharide linked murein units, tripeptide crosslinked tetrapeptide (A2pm->D-ala) (middle of chain) in the periplasm. Murein L,D-carboxypeptidase (murein5px4p) (periplasm) (EC 3.4.17.13), no gene assigned.
- Two linked disacharide pentapeptide murein units (uncrosslinked, middle of chain) -> D-Alanyl-D-alanine + Two disacharide linked murein units, pentapeptide corsslinked tripeptide (A2pm->A2pm) (middle of chain) in the periplasm. Murein crosslinking transpeptidase 1B:(A2pm->A2pm) (periplasm), encoded by WP_055422859.1.
- H2O + Two disacharide linked murein units, pentapeptide corsslinked tripeptide (A2pm->A2pm) (middle of chain) -> D-Alanyl-D-alanine + Two disacharide linked murein units, tripeptide crosslinked tripeptide (A2pm->A2pm) (middle of chain) in the periplasm. Murein L,D-carboxypeptidase (murein5px3p) (periplasm) (EC 3.4.17.13), no gene assigned.
- H2O + Two linked disacharide pentapeptide murein units (uncrosslinked, middle of chain) -> D-Alanine + Two linked disacharide pentapeptide and tetrapeptide murein units (uncrosslinked, middle of chain) in the periplasm. Murein D,D-carboxypeptidase (murein5p5p) (periplasm) (EC 3.4.16.4), encoded by WP_055422534.1 or WP_088178262.1.
- H2O + Two linked disacharide pentapeptide and tetrapeptide murein units (uncrosslinked, middle of chain) -> D-Alanine + Two linked disacharide tetrapeptide murein units (uncrosslinked, middle of chain) in the periplasm. Murein D,D-carboxypeptidase (murein5p4p) (periplasm) (EC 3.4.16.4), encoded by WP_055422534.1 or WP_088178262.1.
- Undecaprenyl-diphospho-N-acetylmuramoyl-(N-acetylglucosamine)-L-ala-D-glu-meso-2,6-diaminopimeloyl-D-ala-D-ala [cytosol] + Two linked disacharide pentapeptide murein units (uncrosslinked, middle of chain) [periplasm] -> H+ [cytosol] + Undecaprenyl diphosphate [cytosol] + Three linked disacharide pentapeptide murein units (uncrosslinked, middle of chain) [periplasm]. Murein polymerizing transglycosylase 2 (three linked units), encoded by WP_055422859.1 or (WP_055422859.1 and WP_055423532.1).
- Three linked disacharide pentapeptide murein units (uncrosslinked, middle of chain) -> 2 D-Alanine + Three disacharide linked murein units (pentapeptide crosslinked tetrapeptide (A2pm->D-ala) tetrapeptide corsslinked tetrapeptide (A2pm->D-ala)) (middle of chain) in the periplasm. Murein crosslinking transpeptidase 1A:(A2pm->D-ala) (periplasm), encoded by WP_055422626.1 or WP_055422859.1 or WP_055423279.1.
- H2O + Three disacharide linked murein units (pentapeptide crosslinked tetrapeptide (A2pm->D-ala) tetrapeptide corsslinked tetrapeptide (A2pm->D-ala)) (middle of chain) -> D-Alanine + Three disacharide linked murein units (tetrapeptide crosslinked tetrapeptide (A2pm->D-ala) & tetrapeptide corsslinked tetrapeptide (A2pm->D-ala)) (middle of chain) in the periplasm. Murein D,D-carboxypeptidase (murein5px4px4p) (periplasm) (EC 3.4.16.4), encoded by WP_055422534.1 or WP_088178262.1.